A pathway in Canis familiaris.

Interactions:
- GDNF stimulates [Development of ureteric collection system]
- GDNF -> [GDNF/RET signaling axis]
- intermediate mesoderm -> Metanephric mesenchyme
- intermediate mesoderm -> stromal progenitors (PMID 34553766)
- intermediate mesoderm -> PeriWolffian mesenchyme
- Metanephric mesenchyme -> Ground state NPC
- Ground state NPC -> NPC
- NPC -> Primed NPC
- Primed NPC -> Pretubular aggregate
- Pretubular aggregate -> distal
- Pretubular aggregate -> proximal
- distal -> distal
- distal -> intermediate
- distal -> distal segment
- distal segment -> DCT; CNT
- intermediate -> Henle's loop
- Henle's loop -> CTAL; MTAL; ATL; DTL2; DTL1
- proximal -> proximal
- proximal -> intermediate
- proximal -> proximal segment
- proximal -> parietal epithelial cells (Bowman's capsule)
- proximal -> visceral epithelial cells (podocytes)
- proximal segment -> S3; S2; S1
- parietal epithelial cells (Bowman's capsule) -> parietal epithelial cells (Bowman's capsule)
- visceral epithelial cells (podocytes) -> visceral epithelial cells (podocytes)
- stromal progenitors -> integration into kidney
- stromal progenitors -> pericytes
- stromal progenitors -> Renin positive cell
- integration into kidney => stromal progenitors within kidney
- stromal progenitors within kidney -> EPO producing cells (PMID 27088801)
- stromal progenitors within kidney -> Peripheral stroma
- stromal progenitors within kidney -> pericytes (PMID 22034642)
- stromal progenitors within kidney -> Vascular progenitors within kidney
- Peripheral stroma -> Renal capsule
- Peripheral stroma -> Cortical stroma
- Peripheral stroma -> Medullary stroma
- Vascular progenitors within kidney -> Angioblasts
- Angioblasts -> Blood vessels
- PeriWolffian mesenchyme -> Ureter smooth muscle
- PeriWolffian mesenchyme -> Ureter mesenchyme
- PeriWolffian mesenchyme -> pericytes
- paraxial mesoderm -> stromal progenitors (Pathway in chicken; PMID 19272374)
- lateral mesoderm -> mesenchyme around aorta
- mesenchyme around aorta -> Vascular progenitors within kidney (PMID 16942767)
- mesenchyme around aorta -> Blood vessels (PMID 28607473, 30758286)

Also drawn, without a connecting line: NOTCH2; KCTD1; HNF1B; PAX2; AP2B1; JAG1; CITED1; EMX2; WNT4; OSR1; FGF8; WT1; HNF4A; BMP7; LHX1; VSX2; HNF1A; NOTCH1; TLX1; SIX2; SIX1; FOXD1; EYA1; RSPO1; RSPO3; SMAD1; SMAD5; NPHS1; NPHS2; EGLN1; EGLN2; EGLN3; SFRP1; TBX18; PBX1; ALDH1A2; NTN1; SALL1; FAT4; FGF7; BMP4; DCN; TCF21; TNC; PDGFRB; WNT5A; ACTA2; AXIN2; DACT1; DES; TSHZ3; NT5E; epo; KIT; KDR; REN; PECAM1

Genes and proteins (58): RSPO1, RSPO3, REN, PECAM1, FGF8, KIT, NPHS2, KCTD1, FOXD1, KDR, NOTCH1, HNF1A, EYA1, BMP7, PDGFRB, AXIN2, PBX1, ACTA2, TBX18, OSR1, HNF4A, EMX2, CITED1, JAG1, SMAD1, AP2B1, NOTCH2, SALL1, WNT4, EPO, TSHZ3, GDNF, HNF1B, WT1, EGLN1, TCF21, DACT1, DES, SFRP1, FGF7, VSX2, WNT5A, LHX1, SIX1, NT5E, SIX2, PAX2, NPHS1, SMAD5, ALDH1A2, TLX1, EGLN2, EGLN3, BMP4, TNC, FAT4, NTN1, DCN

This is the pathway: Markers of kidney cell lineage
Organism: Canis familiaris. WikiPathways WP5236.
This pathway was inferred from Homo sapiens pathway WP5236.gpml (WP5236_r139737) with a 97.0% conversion rate.
Classified as: kidney interstitial fibroblast; parietal epithelial cell; regulatory pathway; CAKUT; kidney cell; progenitor cell; mesangial cell; pericyte cell; glomerular visceral epithelial cell

This pathway contains a timely and spatially differentiated map of cell markers for kidney development. These are relevant to study the congenital anomalies of kidney and urinary tract (CAKUT) disorders.

Linked pathways: Development of ureteric collection system; GDNF/RET signaling axis
Diagram labels: TIME; Development stage; engaged progenitors; elongated S-shaped; progenitors; S-shaped; mature nephron; renal vesicle; comma- shaped; connecting tubule; distal tubule; Henle's loop; Nephron; Proximal tubule; Glomerulus; differentiated stromal cells; juxtaglomerular location; capsule cells; Stroma; mesangial cells; interstitial fibroblasts; Blood vessels
Notes on components:
- epo: Erythropoietin
- NT5E: membrane-bound enzyme ecto-50-nucleotidase (50NT)
- OSR1: Confirmed in mouse yet
- ALDH1A2: also known as RALDH2
- VSX2: alternative name HOX10
- TLX1: alternative name HOX11
Literature for components:
- PECAM1: PMID 30758286
- KIT: PMID 16942767
- KDR: PMID 16942767
- FOXD1: PMID 15634693
- AXIN2: PMID 23685333
- PBX1: PMID 12591246
- OSR1: PMID 18835385
- CITED1: PMID 17615577, 18061157
- TBX18: PMID 23685333
- TSHZ3: PMID 39420202
- FOXD1: PMID 8666231
- EGLN1: PMID 27088801
- DACT1: PMID 36066768
- SFRP1: PMID 11287180, 15634693
- SIX2: PMID 18682239
- ALDH1A2: PMID 15634693
- SIX2: PMID 18835385
- FOXD1: PMID 18835385
- CITED1: PMID 17615577
- VSX2: PMID 21858105
- TLX1: PMID 21858105
- EGLN2: PMID 27088801
- EGLN3: PMID 27088801
References:
- Hatini V et al. (1996) Essential role of stromal mesenchyme in kidney morphogenesis revealed by targeted disruption of Winged Helix transcription factor BF-2. Genes Dev. PMID 8666231
- Brunskill EW et al. (2011) Genes that confer the identity of the renin cell. J Am Soc Nephrol. PMID 22034642
- Christians A et al. (2023) Heterozygous variants in the DVL2 interaction region of DACT1 cause CAKUT and features of Townes-Brocks syndrome 2. Hum Genet. PMID 36066768
- Guillaume R et al. (2009) Paraxial mesoderm contributes stromal cells to the developing kidney. Dev Biol. PMID 19272374
- Munro DAD et al. (2017) Cycles of vascular plexus formation within the nephrogenic zone of the developing mouse kidney. Sci Rep. PMID 28607473
- Kobayashi A et al. (2008) Six2 defines and regulates a multipotent self-renewing nephron progenitor population throughout mammalian kidney development. Cell Stem Cell. PMID 18682239
- Schmidt-Ott KM et al. (2006) c-kit delineates a distinct domain of progenitors in the developing kidney. Dev Biol. PMID 16942767
- Kesdiren E et al. (2024) Heterozygous variants in the teashirt zinc finger homeobox 3 (TSHZ3) gene in human congenital anomalies of the kidney and urinary tract. Eur J Hum Genet. PMID 39420202
- Yallowitz AR et al. (2011) Hox10 genes function in kidney development in the differentiation and integration of the cortical stroma. PLoS One. PMID 21858105
- Kobayashi H et al. (2016) Distinct subpopulations of FOXD1 stroma-derived cells regulate renal erythropoietin. J Clin Invest. PMID 27088801
- Bohnenpoll T et al. (2013) Tbx18 expression demarcates multipotent precursor populations in the developing urogenital system but is exclusively required within the ureteric mesenchymal lineage to suppress a renal stromal fate. Dev Biol. PMID 23685333
- Boyle S et al. (2007) Cited1 and Cited2 are differentially expressed in the developing kidney but are not required for nephrogenesis. Dev Dyn. PMID 17615577
- Mugford JW et al. (2008) Osr1 expression demarcates a multi-potent population of intermediate mesoderm that undergoes progressive restriction to an Osr1-dependent nephron progenitor compartment within the mammalian kidney. Dev Biol. PMID 18835385
- Levinson RS et al. (2005) Foxd1-dependent signals control cellularity in the renal capsule, a structure required for normal renal development. Development. PMID 15634693
- Munro DAD et al. (2019) Macrophages restrict the nephrogenic field and promote endothelial connections during kidney development. Elife. PMID 30758286
- Wilson SB et al. (2021) The origin and role of the renal stroma. Development. PMID 34553766
- Yoshino K et al. (2001) Secreted Frizzled-related proteins can regulate metanephric development. Mech Dev. PMID 11287180
- Schnabel CA et al. (2003) Pbx1 regulates nephrogenesis and ureteric branching in the developing kidney. Dev Biol. PMID 12591246
- Boyle S et al. (2008) Fate mapping using Cited1-CreERT2 mice demonstrates that the cap mesenchyme contains self-renewing progenitor cells and gives rise exclusively to nephronic epithelia. Dev Biol. PMID 18061157